1389713.6 (emmamglass/ProbioticsAndWomensHealth): Arginine and proline metabolism
Organism: Mycobacterium paragordonae
39 reactions and 74 genes.
The model file names no subsystems; reactions are grouped by the subsystem or pathway that their identifiers have in BiGG, VMH, KEGG or MetaCyc, so a group may be only a fragment of its pathway.
The model names genes by KEGG entries, such as mfj:MFLOJ_25310. These are probably homologs, not this organism's own genes.

- (R)-Lipoic acid + 5-Aminopentanoate <=> D-Proline + Dihydrolipoate in the cytosol. 5-Aminopentanoate:lipoate oxidoreductase (cyclizing) (EC 1.21.4.1), encoded by mfj:MFLOJ_25310 or mkn:MKAN_08225 or mmi:MMAR_4582 or mkm:Mkms_3786 or mli:MULP_03623 or myo:OEM_03200 or mav:MAV_4999 or mgi:Mflv_0926 or mthn:4412656_03801 or mpa:MAP_3576 or mdu:MDUV_00200 or mfj:MFLOJ_58450 or mir:OCQ_15750 or mfj:MFLOJ_38680.
- Allophanate + H2O + 3 H+ => 2 CO2 + 2 NH3 in the cytosol. Urea-1-carboxylate amidohydrolase (EC 3.5.1.54), encoded by acb:A1S_1269 or ndp:E2C04_14660.
- L-Arginine + H+ <=> Agmatine + CO2 in the cytosol. ARGDC (EC 4.1.1.19), encoded by rrz:CS378_15010 or mkn:MKAN_26525.
- H2O + Agmatine => Urea + Putrescine in the cytosol. Agmatinase (EC 3.5.3.11), encoded by mkn:MKAN_00455.
- H2O + O2 + Putrescine => NH3 + H2O2 + 4-Aminobutanal in the cytosol. Putrescine:oxygen oxidoreductase (deaminating) (EC 1.4.3.10, 1.4.3.22), encoded by rfs:C1I64_19210.
- 4-Aminobutanal + H2O + NADP <=> GABA + NADPH + 2 H+ in the cytosol. 4-Aminobutyraldehyde:NAD+ oxidoreductase (EC 1.2.1.3), encoded by msa:Mycsm_04699 or mia:OCU_11780 or fre:Franean1_3281 or mkn:MKAN_09825 or mll:B1R94_13695 or bug:BC1001_5191 or mft:XA26_02710 or mkn:MKAN_05790 or mav:MAV_0713 or mmi:MMAR_0472 or mhad:B586_01640 or mir:OCQ_12480.
- H2O + NAD + 4-Aminobutanal <=> NADH + 2 H+ + GABA in the cytosol. 1-pyrroline dehydrogenase (EC 1.2.1.-, 1.2.1.19, 1.2.1.3), encoded by msa:Mycsm_04699 or mia:OCU_11780 or fre:Franean1_3281 or mkn:MKAN_09825 or mll:B1R94_13695 or bug:BC1001_5191 or mft:XA26_02710 or mkn:MKAN_05790 or mav:MAV_0713 or mmi:MMAR_0472 or mhad:B586_01640 or mir:OCQ_12480.
- Pyruvate + Putrescine <=> L-Alanine + 4-Aminobutanal in the cytosol. putrescine:pyruvate aminotransferase (EC 2.6.1.-, 2.6.1.113, 2.6.1.29), encoded by rca:Rcas_1032.
- trans-4-Hydroxy-L-proline + NAD <=> 3-Hydroxy-L-1-pyrroline-5-carboxylate + NADH + 2 H+ in the cytosol. HPROa (EC 1.5.1.2), encoded by mtx:M943_02600 or acij:JS278_00711.
- NADP + trans-4-Hydroxy-L-proline <=> NADPH + 2 H+ + 3-Hydroxy-L-1-pyrroline-5-carboxylate in the cytosol. L-hydroxyproline dehydrogenase (NADP) (EC 1.5.1.2), encoded by mtx:M943_02600 or acij:JS278_00711.
- H2O + O2 + Spermine => H2O2 + Spermidine + 3-Aminopropanal in the cytosol. AtPAO1 (EC 1.5.3.16, 1.5.3.17), encoded by mmi:MMAR_1387.
- H2O + O2 + Spermidine => H2O2 + Putrescine + 3-Aminopropanal in the cytosol. Polyamine:Oxygen Oxidoreductase (3-Aminopropanal Or 3-Acetamidopropanal-Forming) (EC 1.5.3.17), encoded by mmi:MMAR_1387.
- Creatinine + H2O <=> Creatine in the cytosol. Creatinine amidohydrolase (EC 3.5.2.10), encoded by mmae:MMARE11_09760.
- 4-Hydroxy-L-glutamate + NADH + 2 H+ <=> L-4-Hydroxyglutamatesemialdehyde + H2O + NAD in the cytosol. L-erythro-4-Hydroxyglutamate:NAD+ oxidoreductase (EC 1.5.1.12, 1.5.99.8), encoded by tim:GMBLW1_00390 or mfj:MFLOJ_48530.
- 4-Guanidinobutanamide + H2O => 4-Guanidinobutanoate + NH3 in the cytosol. 4-Guanidinobutanamide amidohydrolase (EC 3.5.1.4), encoded by lagg:B0E33_10030 or mcx:BN42_40883 or mkn:MKAN_06715 or mnv:MNVI_08360 or mjl:Mjls_5672 or mmi:MMAR_3673.
- N-Acetylputrescine + H2O + O2 => NH3 + H2O2 + N4-Acetylaminobutanal in the cytosol. N-Acetylputrescine:oxygen (EC 1.4.3.4), encoded by mia:OCU_11590 or mid:MIP_03482 or mcx:BN42_41214.
- N4-Acetylaminobutanal + H2O + NAD <=> 4-Acetamidobutanoate + NADH + 2 H+ in the cytosol. N4-Acetylaminobutanal:NAD+ oxidoreductase (EC 1.2.1.3), encoded by msa:Mycsm_04699 or mia:OCU_11780 or fre:Franean1_3281 or mkn:MKAN_09825 or mll:B1R94_13695 or bug:BC1001_5191 or mft:XA26_02710 or mkn:MKAN_05790 or mav:MAV_0713 or mmi:MMAR_0472 or mhad:B586_01640 or mir:OCQ_12480.
- H2O + L-Arginine => NH3 + Citrulline in the cytosol. ARGININE-DEIMINASE-RXN (EC 3.5.3.6), encoded by mtu:Rv1001.
- (2S,4R)-2-amino-4-hydroxypentanedioate + 2-Oxoglutarate <=> (2R)-2-hydroxy-4-oxopentanedioate + L-Glutamate in the cytosol. L-erythro-4-Hydroxyglutamate:2-oxoglutarate aminotransferase (EC 2.6.1.1, 2.6.1.23), encoded by dra:DR_0623.
- Ornithine + 2-Oxoglutarate <=> L-Glutamate + L-Glutamate5-semialdehyde in the cytosol. L-Ornithine:2-oxo-acid aminotransferase (EC 2.6.1.13), encoded by gbr:Gbro_1644 or mshg:MSG_03305 or plp:Ple7327_2930.
- Acetyl-CoA + L-Glutamate => N-Acetyl-L-glutamate + CoA + H+ in the cytosol. Amino-Acid N-Acetyltransferase (EC 2.3.1.1), encoded by acp:A2cp1_1084 or mph:MLP_43250 or aqs:DKK66_18340 or mcz:BN45_40126 or mul:MUL_3389 or mhad:B586_00195.
- N-Acetylornithine + L-Glutamate <=> Ornithine + N-Acetyl-L-glutamate in the cytosol. 2-N-acetyl-L-ornithine:L-glutamate N-acetyltransferase (EC 2.3.1.35), encoded by mcz:BN45_40126.
- Ornithine + Carbamoylphosphate => Citrulline + Phosphate + H+ in the cytosol. Carbamoyl-phosphate:L-ornithine carbamoyltransferase (EC 2.1.3.3), encoded by mtu:Rv1656 or stq:Spith_0607.
- Ornithine => L-Proline + NH3 in the cytosol. L-Ornithine Ammonia-Lyase (Cyclizing; L-Proline-Forming) (EC 4.3.1.12), encoded by car:cauri_1343.
- L-Proline + NAD <=> 1-Pyrroline-2-carboxylate + NADH + H+ in the cytosol. L-proline:NAD+ 2-oxidoreductase (EC 1.5.1.1), encoded by mabb:MASS_0271.
- NADP + L-Proline <=> NADPH + H+ + 1-Pyrroline-2-carboxylate in the cytosol. L-proline:NADP+ 2-oxidoreductase (EC 1.5.1.1, 1.5.1.21), encoded by mabb:MASS_0271.
- NADP + L-Proline <=> 1-Pyrroline-5-carboxylate + NADPH + 2 H+ in the cytosol. 1-pyrroline-5-carboxylate reductase (EC 1.5.1.2), encoded by mtx:M943_02600 or acij:JS278_00711.
- NAD + L-Proline <=> NADH + 2 H+ + 1-Pyrroline-5-carboxylate in the cytosol. 1-pyrroline-5-carboxylate reductase (EC 1.5.1.2), encoded by mtx:M943_02600 or acij:JS278_00711.
- L-Proline => D-Proline in the cytosol. Proline Racemase (EC 5.1.1.4), encoded by hdi:HDIA_0807.
- Ornithine + H+ => CO2 + Putrescine in the cytosol. Ornithine Decarboxylase (EC 4.1.1.17), encoded by mfj:MFLOJ_36390.
- ATP + N-Acetyl-L-glutamate <=> n-acetylglutamyl-phosphate + ADP in the cytosol. ACETYLGLUTKIN-RXN (EC 2.7.2.8), encoded by mav:MAV_3116.
- NADPH + H+ + n-acetylglutamyl-phosphate <=> 2-Acetamido-5-oxopentanoate + NADP + Phosphate in the cytosol. N-Acetyl-G-Glutamyl-Phosphate Reductase, Irreversible, Mitochondrial (EC 1.2.1.38), encoded by mfj:MFLOJ_09280.
- 2-Oxoglutarate + N-Acetylornithine <=> L-Glutamate + 2-Acetamido-5-oxopentanoate in the cytosol. 2-N-acetyl-L-ornithine:2-oxoglutarate 5-aminotransferase (EC 2.6.1.11), encoded by mmal:CKJ54_13515.
- H2O + NAD + L-Glutamate5-semialdehyde <=> NADH + L-Glutamate + 2 H+ in the cytosol. L-Glutamate 5-semialdehyde:NAD+ oxidoreductase (EC 1.2.1.88, 1.5.1.12), encoded by tim:GMBLW1_00390 or mfj:MFLOJ_48530.
- ATP + L-Glutamate <=> ADP + L-Glutamyl 5-phosphate in the cytosol. ATP-L-glutamate 5-phosphotransferase (EC 2.7.2.11), encoded by mmae:MMARE11_36710.
- NADPH + L-Glutamyl 5-phosphate + H+ => NADP + L-Glutamate5-semialdehyde + Phosphate in the cytosol. Glutamate-5-Semialdehyde Dehydrogenase, Glyoxysome (EC 1.2.1.41), encoded by mcz:BN45_50804.
- NH3 + 2,5-Dioxopentanoate => 1-Pyrroline-4-hydroxy-2-carboxylate + H2O + H+ in the cytosol. 1-Pyrroline-4-hydroxy-2-carboxylate aminohydrolase (decyclizing) (EC 3.5.4.22), encoded by ari:UM93_13750 or kbs:EPA93_43780.
- gamma-L-Glutamylputrescine + H2O + O2 => gamma-glutamyl-gamma-butyraldehyde + NH3 + H2O2 in the cytosol. rxn05124 (EC 1.4.3.-, 1.4.3.M3), encoded by btt:HD73_0482.
- H2O + H+ + Creatinine <=> N-Methylhydantoin + NH3 in the cytosol. Creatinine iminohydrolase (EC 3.5.4.1, 3.5.4.21), encoded by sfa:Sfla_2548.